Organism: Digitaria exilis
Source: MapMan bin assignment (PLAZA 5.0)

Component (2):
Dexi3B01G0020940, Dexi3A01G0020420

Component (2):
Dexi4B01G0001170, Dexi4A01G0001050

MapMan bin: External stimuli response > symbiont > symbiosis signalling pathway > CCaMK-IPD3 kinase complex
Identifier: 26.10.1.5
Parent bin: External stimuli response > symbiont > symbiosis signalling pathway
Child terms with annotated genes: External stimuli response > symbiont > symbiosis signalling pathway > CCaMK-IPD3 kinase complex > component CCaMK (2); External stimuli response > symbiont > symbiosis signalling pathway > CCaMK-IPD3 kinase complex > component IPD3/CYCLOPS (2)
